Organism: Mus musculus (translated from human by orthology)
Evidence: text mining, prediction, high-throughput screens or automatic expansion of pathway diagrams; not curated as such by hand

Text-mined or predicted regulation:
Esrra (Steroid hormone receptor ERR1) induces transcription of [this gene product] [GEREDB; PMID 18794372]
Nrf1 (Nuclear respiratory factor 1) induces transcription of [this gene product] [GEREDB; PMID 18794372]
Sp1 induces transcription of [this gene product] [ExTRI; PMID 18033804]
Sp3 (Transcription factor Sp3) induces transcription of [this gene product] [ExTRI; PMID 18033804]
Transcription factors without a cited paper, each regulates transcription of [this gene product]: Cebpa [ARACNe-GTEx, PAZAR, DoRothEA confidence D]; Ctcf, Egr1, Esr1, Fos, Gata2 [PAZAR, DoRothEA confidence D]

Target: Cidea
Identifier: O70302
Protein name: Lipid transferase CIDEA